# Other glycan degradation - Gasterosteus aculeatus (three-spined stickleback)
KEGG pathway gat00511
Organism: Gasterosteus aculeatus (three-spined stickleback) (Eukaryotes > Animals > Fishes > other Teleostei)
Derived from the reference map by orthology, which does not show that the pathway is active here.
Class: Metabolism > Glycan biosynthesis and metabolism

[Genes]
- neu1 (120826181): sialidase-1 [K01186; EC 3.2.1.18]
- neu4 (120826221): sialidase-4 [K12357; EC 3.2.1.18]
- 120821844: sialidase-3-like [K12357; EC 3.2.1.18]
- glb1 (120825841): beta-galactosidase [K12309; EC 3.2.1.23]
- hexb (120831673): beta-hexosaminidase subunit beta isoform X1 [K12373; EC 3.2.1.52]
- hexa (120808882): beta-hexosaminidase subunit alpha isoform X1 [K12373; EC 3.2.1.52]
- hexdc (120819158): hexosaminidase D [K14459; EC 3.2.1.52]
- man2c1 (120809278): alpha-mannosidase 2C1 [K01191; EC 3.2.1.24]
- man2b1 (120815094): lysosomal alpha-mannosidase [K12311; EC 3.2.1.24]
- man2b2 (120822946): epididymis-specific alpha-mannosidase isoform X1 [K12312; EC 3.2.1.24]
- manba (120833088): beta-mannosidase isoform X1 [K01192; EC 3.2.1.25]
- engase (120827935): LOW QUALITY PROTEIN: cytosolic endo-beta-N-acetylglucosaminidase [K01227; EC 3.2.1.96]
- fuca2 (120832970): plasma alpha-L-fucosidase [K01206; EC 3.2.1.51]
- 120826036: tissue alpha-L-fucosidase-like [K01206; EC 3.2.1.51]
- 120826037: tissue alpha-L-fucosidase-like [K01206; EC 3.2.1.51]
- aga (120817942): N(4)-(beta-N-acetylglucosaminyl)-L-asparaginase [K01444; EC 3.5.1.26]
- gba (120810326): lysosomal acid glucosylceramidase [K01201; EC 3.2.1.45]
- gba2 (120822263): LOW QUALITY PROTEIN: non-lysosomal glucosylceramidase [K17108; EC 3.2.1.45]

[Related pathways]
- N-Glycan biosynthesis; Glycosphingolipid biosynthesis - ganglio series
